DUMP biosynthesis in Blastomyces percursus

Class: Pyrimidine metabolism. Proteins placed by automatic annotation (unreviewed entries).

Sub-pathway: dUMP from dCTP (dUTP route)
Step 2 of 2: dUTP diphosphatase (EC 3.6.1.23). Genes: ACJ73_04238 (A0A1J9Q7E8)
  dUTP + H2O = dUMP + diphosphate + H(+) [RHEA:10248]
